MapMan bin: Cell cycle organisation > cell cycle control > regulation > transcription factor (DEL)
Species: Gossypium hirsutum
Database: MapMan bin assignment (PLAZA 5.0)
Identifier: 13.1.2.3
Parent bin: Cell cycle organisation > cell cycle control > regulation

Genes assigned to this bin (4):
- Gohir.D09G023300
- Gohir.A09G024100
- Gohir.D08G106800
- Gohir.A08G095300
